A KEGG organism pathway
Organism: Peribacillus sp. R9-11 (Prokaryotes > Bacteria > Bacilli > Peribacillus)
Derived from the reference map by orthology, which does not show that the pathway is active here.

Reaction sequence 1
Step 1: Uracil <=> 5,6-Dihydrouracil. 5,6-Dihydrouracil + NAD+ <=> Uracil + NADH + H+ (R00977, EC 1.3.1.1). Catalysed by dihydropyrimidine dehydrogenase (NAD+) subunit PreT: RE409_01150; dihydropyrimidine dehydrogenase (NAD+) subunit PreA: preA (RE409_01155).
Step 2: 5,6-Dihydrouracil <=> 3-Ureidopropionate. 5,6-Dihydrouracil + H2O <=> 3-Ureidopropionate (R02269, EC 3.5.2.2). Catalysed by dihydropyrimidinase: hydA (RE409_01160).
Step 3: 3-Ureidopropionate => beta-Alanine. 3-Ureidopropionate + H2O <=> beta-Alanine + CO2 + Ammonia (R00905, EC 3.5.1.6). Catalysed by beta-ureidopropionase / N-carbamoyl-L-amino-acid hydrolase: RE409_10190, RE409_14435.
Step 4: New starting compound: Thymine <=> (R)-5,6-Dihydrothymine. (R)-5,6-Dihydrothymine + NAD+ <=> Thymine + NADH + H+ (R11026, EC 1.3.1.1). Catalysed by dihydropyrimidine dehydrogenase (NAD+) subunit PreT: RE409_01150; dihydropyrimidine dehydrogenase (NAD+) subunit PreA: preA.
Step 5: (R)-5,6-Dihydrothymine <=> (R)-3-Ureidoisobutyrate. (R)-5,6-Dihydrothymine + H2O <=> (R)-3-Ureidoisobutyrate (R03055, EC 3.5.2.2). Catalysed by dihydropyrimidinase: hydA.
Step 6: (R)-3-Ureidoisobutyrate => (R)-3-Amino-2-methylpropanoate. (R)-3-Ureidoisobutyrate + H2O <=> (R)-3-Amino-2-methylpropanoate + CO2 + Ammonia (R04666, EC 3.5.1.6). Catalysed by beta-ureidopropionase / N-carbamoyl-L-amino-acid hydrolase: RE409_10190, RE409_14435.

Reaction sequence 2
Step 1: UDP => dUDP. dUDP + Thioredoxin disulfide + H2O <=> Thioredoxin + UDP (R02018, EC 1.17.4.1). Catalysed by ribonucleoside-diphosphate reductase alpha chain: RE409_05650, RE409_18760; ribonucleoside-diphosphate reductase beta chain: RE409_05645, RE409_15630.
Step 2: dUDP <=> dUTP. ATP + dUDP <=> ADP + dUTP (R02331, EC 2.7.4.6). Catalysed by nucleoside-diphosphate kinase: ndk (RE409_17935).
Step 3: dUTP => dUMP. dUTP + H2O <=> dUMP + Diphosphate (R02100, EC 3.6.1.23). Catalysed by dUTP diphosphatase: dut (RE409_09735).
Step 4: dUMP => dTMP. dUMP + 5,10-Methylenetetrahydrofolate <=> Dihydrofolate + dTMP (R02101, EC 2.1.1.45). Catalysed by thymidylate synthase: RE409_16850.
Step 5: dTMP => dTDP. ATP + dTMP <=> ADP + dTDP (R02094, EC 2.7.4.9). Catalysed by dTMP kinase: tmk (RE409_00185).
Step 6: dTDP <=> dTTP. ATP + dTDP <=> ADP + dTTP (R02093, EC 2.7.4.6). Catalysed by nucleoside-diphosphate kinase: ndk.

Reaction sequence 3
Step 1: UMP <=> UDP. ATP + UMP <=> ADP + UDP (R00158, EC 2.7.4.22). Catalysed by uridylate kinase: pyrH (RE409_08945).
Step 2: UDP <=> UTP. ATP + UDP <=> ADP + UTP (R00156, EC 2.7.4.6). Catalysed by nucleoside-diphosphate kinase: ndk.
Step 3: UTP => CTP. ATP + UTP + Ammonia <=> ADP + Orthophosphate + CTP (R00571, EC 6.3.4.2). Catalysed by CTP synthase: RE409_26775. Alternatively: ATP + UTP + L-Glutamine + H2O <=> ADP + Orthophosphate + CTP + L-Glutamate (R00573, EC 6.3.4.2). Catalysed by CTP synthase: RE409_26775.
Step 4: CTP <=> CDP. ATP + CDP <=> ADP + CTP (R00570, EC 2.7.4.6). Catalysed by nucleoside-diphosphate kinase: ndk.

Reaction sequence 4
Step 1: ADP => dADP. dADP + Thioredoxin disulfide + H2O <=> Thioredoxin + ADP (R02017, EC 1.17.4.1). Catalysed by ribonucleoside-diphosphate reductase alpha chain: RE409_05650, RE409_18760; ribonucleoside-diphosphate reductase beta chain: RE409_05645, RE409_15630.
Step 2: dADP => dATP. ATP + dADP <=> ADP + dATP (R01137, EC 2.7.4.6). Catalysed by nucleoside-diphosphate kinase: ndk.
Step 3: New starting compound: GDP => dGDP. dGDP + Thioredoxin disulfide + H2O <=> GDP + Thioredoxin (R02019, EC 1.17.4.1). Catalysed by ribonucleoside-diphosphate reductase alpha chain: RE409_05650, RE409_18760; ribonucleoside-diphosphate reductase beta chain: RE409_05645, RE409_15630.
Step 4: dGDP => dGTP. ATP + dGDP <=> ADP + dGTP (R01857, EC 2.7.4.6). Catalysed by nucleoside-diphosphate kinase: ndk.
Step 5: New starting compound: CDP => dCDP. dCDP + Thioredoxin disulfide + H2O <=> Thioredoxin + CDP (R02024, EC 1.17.4.1). Catalysed by ribonucleoside-diphosphate reductase alpha chain: RE409_05650, RE409_18760; ribonucleoside-diphosphate reductase beta chain: RE409_05645, RE409_15630.
Step 6: dCDP <=> dCTP. ATP + dCDP <=> ADP + dCTP (R02326, EC 2.7.4.6). Catalysed by nucleoside-diphosphate kinase: ndk.
Step 7: New starting compound: UDP => dUDP. Reaction R02018 (RE409_05650, RE409_18760, RE409_05645, RE409_15630), as in step 1 of reaction sequence 2.
Step 8: dUDP <=> dUTP. Reaction R02331 (ndk), as in step 2 of reaction sequence 2.

Reaction sequence 5
Step 1: L-Glutamine => Carbamoyl phosphate. 2 ATP + L-Glutamine + HCO3- + H2O <=> 2 ADP + Orthophosphate + L-Glutamate + Carbamoyl phosphate (R00575, EC 6.3.5.5). Catalysed by carbamoyl-phosphate synthase large subunit: RE409_06785, carB (RE409_08430); carbamoyl-phosphate synthase small subunit: RE409_06780, RE409_08425.
Step 2: Carbamoyl phosphate => N-Carbamoyl-L-aspartate. Carbamoyl phosphate + L-Aspartate <=> Orthophosphate + N-Carbamoyl-L-aspartate (R01397, EC 2.1.3.2). Catalysed by aspartate carbamoyltransferase catalytic subunit: RE409_08415.
Step 3: N-Carbamoyl-L-aspartate <=> (S)-Dihydroorotate. (S)-Dihydroorotate + H2O <=> N-Carbamoyl-L-aspartate (R01993, EC 3.5.2.3). Catalysed by dihydroorotase: RE409_08420, RE409_12650.
Step 4: (S)-Dihydroorotate <=> Orotate. (S)-Dihydroorotate + NAD+ <=> Orotate + H+ + NADH (R01869, EC 1.3.1.14). Catalysed by dihydroorotate dehydrogenase electron transfer subunit: RE409_08435; dihydroorotate dehydrogenase (NAD+) catalytic subunit: RE409_08440.
Step 5: Orotate + 5-Phospho-alpha-D-ribose 1-diphosphate <=> Orotidine 5'-phosphate. Orotidine 5'-phosphate + Diphosphate <=> Orotate + 5-Phospho-alpha-D-ribose 1-diphosphate (R01870, EC 2.4.2.10). Catalysed by orotate phosphoribosyltransferase: pyrE (RE409_08450).
Step 6: Orotidine 5'-phosphate => UMP. Orotidine 5'-phosphate <=> UMP + CO2 (R00965, EC 4.1.1.23). Catalysed by orotidine-5'-phosphate decarboxylase: pyrF (RE409_08445).

Further reactions
  Uracil => UMP. UMP + Diphosphate <=> Uracil + 5-Phospho-alpha-D-ribose 1-diphosphate (R00966, EC 2.4.2.9). Catalysed by uracil phosphoribosyltransferase: upp (RE409_26605); pyrimidine operon attenuation protein / uracil phosphoribosyltransferase: pyrR (RE409_08405).
  UMP => Uridine. UMP + H2O <=> Uridine + Orthophosphate (R00963, EC 3.1.3.5). Catalysed by 5'-nucleotidase: RE409_10940; 2',3'-cyclic-nucleotide 2'-phosphodiesterase / 3'-nucleotidase / 5'-nucleotidase: RE409_24965; 5'-nucleotidase / UDP-sugar diphosphatase: RE409_15760.
  Uridine => UMP. ATP + Uridine <=> ADP + UMP (R00964, EC 2.7.1.48). Catalysed by uridine kinase: udk (RE409_19410).
  Uracil <=> Pseudouridine 5'-phosphate. Uracil + D-Ribose 5-phosphate <=> Pseudouridine 5'-phosphate + H2O (R01055, EC 4.2.1.70). Catalysed by pseudouridylate synthase: RE409_15160.
  Uridine => UMP. UTP + Uridine <=> UDP + UMP (R00967). Catalysed by uridine kinase: udk.
  Uridine => UMP. GTP + Uridine <=> GDP + UMP (R00968, EC 2.7.1.48). Catalysed by uridine kinase: udk.
  Uridine => UMP. ITP + Uridine <=> IDP + UMP (R00970). Catalysed by uridine kinase: udk.
  Uridine <=> Uracil. Uridine + Orthophosphate <=> Uracil + alpha-D-Ribose 1-phosphate (R01876, EC 2.4.2.2). Catalysed by pyrimidine-nucleoside phosphorylase: RE409_18295.
  Uridine => UMP. dGTP + Uridine <=> dGDP + UMP (R01880). Catalysed by uridine kinase: udk.
  Uridine => UMP. dTTP + Uridine <=> dTDP + UMP (R02097). Catalysed by uridine kinase: udk.
  Uridine => UMP. dCTP + Uridine <=> dCDP + UMP (R02327). Catalysed by uridine kinase: udk.
  Uridine => UMP. dUTP + Uridine <=> dUDP + UMP (R02332). Catalysed by uridine kinase: udk.
  dUMP => dUDP. ATP + dUMP <=> ADP + dUDP (R02098, EC 2.7.4.9). Catalysed by dTMP kinase: tmk.
  dUMP => Deoxyuridine. dUMP + H2O <=> Deoxyuridine + Orthophosphate (R02102, EC 3.1.3.5). Catalysed by 5'-nucleotidase: RE409_10940; 2',3'-cyclic-nucleotide 2'-phosphodiesterase / 3'-nucleotidase / 5'-nucleotidase: RE409_24965; 5'-nucleotidase / UDP-sugar diphosphatase: RE409_15760.
  Deoxyuridine => dUMP. ATP + Deoxyuridine <=> ADP + dUMP (R02099, EC 2.7.1.21). Catalysed by thymidine kinase: RE409_26730.
  Deoxyuridine <=> Uracil. Deoxyuridine + Orthophosphate <=> Uracil + 2-Deoxy-D-ribose 1-phosphate (R02484, EC 2.4.2.2). Catalysed by pyrimidine-nucleoside phosphorylase: RE409_18295.
  dTMP => Thymidine. dTMP + H2O <=> Thymidine + Orthophosphate (R01569, EC 3.1.3.5). Catalysed by 5'-nucleotidase: RE409_10940; 2',3'-cyclic-nucleotide 2'-phosphodiesterase / 3'-nucleotidase / 5'-nucleotidase: RE409_24965; 5'-nucleotidase / UDP-sugar diphosphatase: RE409_15760.
  Thymidine => dTMP. ATP + Thymidine <=> ADP + dTMP (R01567, EC 2.7.1.21). Catalysed by thymidine kinase: RE409_26730.
  Thymidine <=> Thymine + 2-Deoxy-D-ribose 1-phosphate. Thymidine + Orthophosphate <=> Thymine + 2-Deoxy-D-ribose 1-phosphate (R01570, EC 2.4.2.2). Catalysed by pyrimidine-nucleoside phosphorylase: RE409_18295.
  dTTP => dTMP. dTTP + H2O <=> dTMP + Diphosphate (R11323, EC 3.6.1.-). Catalysed by nucleoside triphosphate pyrophosphatase: RE409_20090.
  UTP => UMP. UTP + H2O <=> UMP + Diphosphate (R00662, EC 3.6.1.-). Catalysed by nucleoside triphosphate pyrophosphatase: RE409_20090.
  CTP => CMP. CTP + H2O <=> CMP + Diphosphate (R00515, EC 3.6.1.-). Catalysed by nucleoside triphosphate pyrophosphatase: RE409_20090.
  Cytosine <=> Cytidine. Cytidine + Orthophosphate <=> Cytosine + alpha-D-Ribose 1-phosphate (R02296, EC 2.4.2.2). Catalysed by pyrimidine-nucleoside phosphorylase: RE409_18295.
  Cytidine => CMP. ATP + Cytidine <=> ADP + CMP (R00513, EC 2.7.1.48). Catalysed by uridine kinase: udk.
  CMP => Cytidine. CMP + H2O <=> Cytidine + Orthophosphate (R00511, EC 3.1.3.5). Catalysed by 5'-nucleotidase: RE409_10940; 2',3'-cyclic-nucleotide 2'-phosphodiesterase / 3'-nucleotidase / 5'-nucleotidase: RE409_24965; 5'-nucleotidase / UDP-sugar diphosphatase: RE409_15760.
  Cytidine => CMP. UTP + Cytidine <=> UDP + CMP (R00516). Catalysed by uridine kinase: udk.
  CMP <=> CDP. ATP + CMP <=> ADP + CDP (R00512, EC 2.7.4.25). Catalysed by CMP/dCMP kinase: cmk (RE409_18035).
  dCMP => dUMP. dCMP + H2O <=> dUMP + Ammonia (R01663, EC 3.5.4.12). Catalysed by dCMP deaminase: RE409_19275.
  dCMP => Deoxycytidine. dCMP + H2O <=> Deoxycytidine + Orthophosphate (R01664, EC 3.1.3.5). Catalysed by 5'-nucleotidase: RE409_10940; 2',3'-cyclic-nucleotide 2'-phosphodiesterase / 3'-nucleotidase / 5'-nucleotidase: RE409_24965; 5'-nucleotidase / UDP-sugar diphosphatase: RE409_15760.
  Deoxycytidine => dCMP. ATP + Deoxycytidine <=> ADP + dCMP (R01666, EC 2.7.1.74). Catalysed by deoxyadenosine/deoxycytidine kinase: RE409_00100.
  dCMP <=> dCDP. ATP + dCMP <=> ADP + dCDP (R01665, EC 2.7.4.25). Catalysed by CMP/dCMP kinase: cmk.
  2'-Deoxy-5-hydroxymethylcytidine-5'-diphosphate => 2'-Deoxy-5-hydroxymethylcytidine-5'-triphosphate. 2'-Deoxy-5-hydroxymethylcytidine-5'-diphosphate + ATP <=> 2'-Deoxy-5-hydroxymethylcytidine-5'-triphosphate + ADP (R00139, EC 2.7.4.6). Catalysed by nucleoside-diphosphate kinase: ndk.
  Deoxycytidine => Deoxyuridine. Deoxycytidine + H2O <=> Deoxyuridine + Ammonia (R02485, EC 3.5.4.5). Catalysed by cytidine deaminase: RE409_19125, RE409_23535, RE409_24110.
  Cytidine => CMP. GTP + Cytidine <=> GDP + CMP (R00517, EC 2.7.1.48). Catalysed by uridine kinase: udk.
  Cytidine => CMP. dATP + Cytidine <=> dADP + CMP (R01548). Catalysed by uridine kinase: udk.
  Cytidine => Uridine. Cytidine + H2O <=> Uridine + Ammonia (R01878, EC 3.5.4.5). Catalysed by cytidine deaminase: RE409_19125, RE409_23535, RE409_24110.
  Cytidine => CMP. dGTP + Cytidine <=> dGDP + CMP (R02091). Catalysed by uridine kinase: udk.
  Cytidine => CMP. dCTP + Cytidine <=> dCDP + CMP (R02371). Catalysed by uridine kinase: udk.
  Cytidine => CMP. dUTP + Cytidine <=> dUDP + CMP (R02372). Catalysed by uridine kinase: udk.
  2',3'-Cyclic UMP => 3'-UMP. 2',3'-Cyclic UMP + H2O <=> 3'-UMP (R03538, EC 3.1.4.16). Catalysed by 2',3'-cyclic-nucleotide 2'-phosphodiesterase / 3'-nucleotidase / 5'-nucleotidase: RE409_24965; 2',3'-cyclic-nucleotide 2'-phosphodiesterase: RE409_09180.
  3'-UMP => Uridine. 3'-UMP + H2O <=> Uridine + Orthophosphate (R01877, EC 3.1.3.6). Catalysed by 2',3'-cyclic-nucleotide 2'-phosphodiesterase / 3'-nucleotidase / 5'-nucleotidase: RE409_24965.
  2',3'-Cyclic CMP => 3'-CMP. 2',3'-Cyclic CMP + H2O <=> 3'-CMP (R03929, EC 3.1.4.16). Catalysed by 2',3'-cyclic-nucleotide 2'-phosphodiesterase / 3'-nucleotidase / 5'-nucleotidase: RE409_24965; 2',3'-cyclic-nucleotide 2'-phosphodiesterase: RE409_09180.
  3'-CMP => Cytidine. 3'-CMP + H2O <=> Cytidine + Orthophosphate (R02370, EC 3.1.3.6). Catalysed by 2',3'-cyclic-nucleotide 2'-phosphodiesterase / 3'-nucleotidase / 5'-nucleotidase: RE409_24965.

Name of this pathway: Pyrimidine metabolism - Peribacillus sp. R9-11
KEGG pathway peri00240
Class: Metabolism > Nucleotide metabolism

Modules complete in this genome
  Pyrimidine degradation, uracil => beta-alanine, thymine => 3-aminoisobutanoate (M00046)
  Pyrimidine ribonucleotide biosynthesis, UMP => UDP/UTP,CDP/CTP (M00052)
  Deoxyribonucleotide biosynthesis, ADP/GDP/CDP/UDP => dATP/dGTP/dCTP/dUTP (M00053)
  Pyrimidine deoxyribonucleotide biosynthesis, UDP => dTTP (M00938)
